Organism: Miscanthus sinensis
Source: MapMan bin assignment (PLAZA 5.0)

Genes assigned to this bin (6):
Misin01G103300, Misin02G090800, Misin05G409600, Misin06G376900, Misin07G487800, Misin08G279200

MapMan bin: Phytohormone action > cytokinin > perception and signal transduction > receptor protein (AHK)
Identifier: 11.4.2.1
Parent bin: Phytohormone action > cytokinin > perception and signal transduction
